A KEGG organism pathway
Organism: Synechococcus sp. CB0101 (Prokaryotes > Bacteria > Cyanobacteriota > Synechococcus)
The steps and any description are KEGG's general ones. This genome's genes are matched to them by orthology.

Reaction sequence 1
(1) Nitrate => Nitrite. Nitrite + H2O + 2 Oxidized ferredoxin <=> Nitrate + 2 Reduced ferredoxin (R00791, EC 1.7.7.2). Catalysed by ferredoxin-nitrate reductase: CB0101_07980.
(2) Nitrite => Ammonia. Ammonia + 2 H2O + 6 Oxidized ferredoxin <=> Nitrite + 6 Reduced ferredoxin + 6 H+ (R00790, EC 1.7.7.1). Catalysed by ferredoxin-nitrite reductase: CB0101_07940.

Further reactions
  Ammonia => L-Glutamine. ATP + L-Glutamate + Ammonia <=> ADP + Orthophosphate + L-Glutamine (R00253, EC 6.3.1.2). Catalysed by glutamine synthetase: CB0101_01340, glnT (CB0101_01845), CB0101_02110, glnA (CB0101_03355).
  L-Glutamine => L-Glutamate. 2 L-Glutamate + 2 Oxidized ferredoxin <=> L-Glutamine + 2-Oxoglutarate + 2 Reduced ferredoxin + 2 H+ (R00021, EC 1.4.7.1). Catalysed by glutamate synthase (ferredoxin): gltB (CB0101_10210).
  CO2 => HCO3-. HCO3- + H+ <=> CO2 + H2O (R10092, EC 4.2.1.1). Catalysed by carbonic anhydrase: CB0101_00625; carbonic anhydrase: CB0101_04860.
  HCO3- + Cyanate => Carbamate. Cyanate + H+ + HCO3- <=> CO2 + Carbamate (R03546, EC 4.2.1.104). Catalysed by cyanate lyase: cynS (CB0101_07960).

Other genes on the map
  CB0101_07985: NarK family nitrate/nitrite MFS transporter [K02575]

Compounds on the reference map, across all species
Oxygen; CO2; Ammonia; L-Glutamate; Formate; L-Glutamine; Nitrite; Carbamoyl phosphate; Hydroxylamine; Nitrate; HCO3-; Formamide; Nitric oxide; Nitrogen; Nitrile; Nitrous oxide; Cyanate; Carbamate; Hydrazine; Nitroalkane

The pathway described above: Nitrogen metabolism - Synechococcus sp. CB0101
KEGG pathway sync00910
Class: Metabolism > Energy metabolism

The biological process of the nitrogen cycle is a complex interplay among many microorganisms catalyzing different reactions, where nitrogen is found in various oxidation states ranging from +5 in nitrate to -3 in ammonia. The core nitrogen cycle involves four reduction pathways and two oxidation pathways. Nitrogen fixation is the process of reducing atmospheric molecular nitrogen to ammonia, a biologically useful reduced form incorporated into amino acids and other vital compounds. The ability of fixing atmospheric nitrogen by the nitrogenase enzyme complex is present in restricted prokaryotes (diazotrophs). The other reduction pathways are assimilatory nitrate reduction and dissimilatory nitrate reduction both for conversion to ammonia, and denitrification. Denitrification is a respiration in which nitrate or nitrite is reduced as a terminal electron acceptor under low oxygen or anoxic conditions, producing gaseous nitrogen compounds (N2, NO and N2O) to the atmosphere. The two oxidation pathways are nitrification and anaerobic ammonium oxidation (anammox). Nitrification is the oxidation of ammonia (NH3) with oxygen into nitrite followed by the oxidation of nitrite into nitrate. The first step is performed by ammonia-oxidizing microorganisms (e.g., Nitrosomonas and Nitrosococcus) and the second step by nitrite-oxidizing microorganisms (e.g., Nitrobacter). Anammox is a biochemical process of oxidizing ammonium (NH4+) into dinitrogen gas (N2) using nitrite as an electron acceptor. It occurs in the anammoxosome, a membrane bound compartment inside the cytoplasm, of anammox bacteria (e.g., Planctomycetes).

Modules complete in this genome
  Assimilatory nitrate reduction, nitrate => ammonia (M00531)

Related pathways
  Arginine biosynthesis; Alanine, aspartate and glutamate metabolism; Cyanoamino acid metabolism; Glyoxylate and dicarboxylate metabolism; Methane metabolism; Other carbon fixation pathways
